EMBL GEMs Brachybacterium massiliense mt5: Galactose metabolism
Organism: Brachybacterium massiliense mt5
3 reactions and 2 genes.
The model file names no subsystems; reactions are grouped by the subsystem or pathway that their identifiers have in BiGG, VMH, KEGG or MetaCyc, so a group may be only a fragment of its pathway.

1. Raffinose galactohydrolase, EC 3.2.1.22
   H2O + Raffinose -> D-Galactose + Sucrose  (cytosol)
   Genes: WP_087484654.1

2. Beta-glucuronidase (tryptophanyl)
   H2O + Tryptophanyl-beta-D-glucuronide -> D-Glucuronate + H+ + L-Tryptophan  (cytosol)
   Genes: WP_087484824.1

3. Glucuronosyltransferase (tryptophanyl)
   L-Tryptophan + UDP-D-glucuronate <-> UDP + Tryptophanyl-beta-D-glucuronide  (cytosol)

Genes: WP_087484824.1, WP_087484654.1